Glutathione metabolism - Aminithiophilus ramosus
KEGG pathway aram00480
Organism: Aminithiophilus ramosus (Prokaryotes > Bacteria > Synergistota > Aminithiophilus)
Genes are placed on KEGG's reference pathway by orthology. The organism may not use every step.
Class: Metabolism > Metabolism of other amino acids

## Reactions
  5-Oxoproline => L-Glutamate. ATP + 5-Oxoproline + 2 H2O <=> ADP + Orthophosphate + L-Glutamate (R00251, EC 3.5.2.9). Catalysed by 5-oxoprolinase (ATP-hydrolysing) subunit A: KAR29_08165.
  Glutathione => Cys-Gly + L-Glutamate. Glutathione + H2O <=> Cys-Gly + L-Glutamate (R00494, EC 3.4.19.13). Catalysed by gamma-glutamyltranspeptidase / glutathione hydrolase: KAR29_12865, ggt (KAR29_01765).
  Cys-Gly => Glycine + L-Cysteine. Cys-Gly + H2O <=> L-Cysteine + Glycine (R00899, EC 3.4.11.1). Catalysed by leucyl aminopeptidase: KAR29_07350.
  Glutathione + L-Amino acid => (5-L-Glutamyl)-L-amino acid + Cys-Gly. Glutathione + L-Amino acid <=> Cys-Gly + (5-L-Glutamyl)-L-amino acid (R01262, EC 2.3.2.2). Catalysed by gamma-glutamyltranspeptidase / glutathione hydrolase: KAR29_12865, ggt.
  R-S-Glutathione => R-S-Cysteinylglycine + L-Glutamate. R-S-Glutathione + H2O <=> R-S-Cysteinylglycine + L-Glutamate (R03916, EC 2.3.2.2). Catalysed by gamma-glutamyltranspeptidase / glutathione hydrolase: KAR29_12865, ggt.
  R-S-Cysteinylglycine => S-Substituted L-cysteine + Glycine. R-S-Cysteinylglycine + H2O <=> S-Substituted L-cysteine + Glycine (R04951, EC 3.4.11.1). Catalysed by leucyl aminopeptidase: KAR29_07350.
  NADP+ => NADPH. Isocitrate + NADP+ <=> 2-Oxoglutarate + CO2 + NADPH + H+ (R00267, EC 1.1.1.42). Catalysed by isocitrate dehydrogenase: icd (KAR29_12170), icd (KAR29_04075).
  L-Ornithine => Putrescine. L-Ornithine <=> Putrescine + CO2 (R00670, EC 4.1.1.17). Catalysed by ornithine decarboxylase: KAR29_05885.
  Putrescine => Spermidine. S-Adenosylmethioninamine + Putrescine <=> 5'-Methylthioadenosine + Spermidine (R01920, EC 2.5.1.16). Catalysed by spermidine synthase: speE (KAR29_06965).
  Cadaverine => Aminopropylcadaverine. S-Adenosylmethioninamine + Cadaverine <=> 5'-Methylthioadenosine + Aminopropylcadaverine (R08359, EC 2.5.1.16). Catalysed by spermidine synthase: speE.
